Organism: Pedobacter chitinilyticus. Proteins placed by automatic annotation (unreviewed entries).

Sub-pathway: (S)-malate from fumarate
Step 1 of 1: fumarate hydratase (EC 4.2.1.2). Genes: fumC (DPV69_11225, A0A443YUK8)
  (S)-malate = fumarate + H2O [RHEA:12460]

Sub-pathway: oxaloacetate from (S)-malate (quinone route)
Step 1 of 1: malate dehydrogenase (quinone) (EC 1.1.5.4). Genes: mqo (DPV69_14420, A0A443YRP7)
  (S)-malate + a quinone = a quinol + oxaloacetate [RHEA:46012]

Sub-pathway: isocitrate from oxaloacetate
Step 1 of 2: citrate synthase (unknown stereospecificity) (EC 2.3.3.16); citrate (Si)-synthase (EC 2.3.3.1). Genes: DPV69_04020 (A0A3S3SU98)
  oxaloacetate + acetyl-CoA + H2O = citrate + CoA + H(+) [RHEA:16845]
Step 2 of 2: aconitate hydratase (EC 4.2.1.3). Genes: DPV69_19190 (A0A3S3R4G0)
  citrate = D-threo-isocitrate [RHEA:10336]

Sub-pathway: succinate from succinyl-CoA (ligase route)
Step 1 of 1: succinate--CoA ligase (ADP-forming) (EC 6.2.1.5); succinate--CoA ligase (GDP-forming) (EC 6.2.1.4). Genes: sucC (DPV69_19735, A0A3S4RMW8), sucD (DPV69_19100, A0A443YKY7)
  succinate + ATP + CoA = succinyl-CoA + ADP + phosphate [RHEA:17661]
  GTP + succinate + CoA = succinyl-CoA + GDP + phosphate [RHEA:22120]

Pathway: tricarboxylic acid cycle (carbohydrate metabolism) in Pedobacter chitinilyticus.
